Protein homeostasis > ubiquitin-proteasome system > ubiquitin-fold protein deconjugation > ubiquitin deconjugation > UBP deubiquitinase activities > deubiquitinase (UBP5/8-11)
Quercus lobata, MapMan bin assignment (PLAZA 5.0)

Identifier: 19.2.3.1.1.3
Parent bin: Protein homeostasis > ubiquitin-proteasome system > ubiquitin-fold protein deconjugation > ubiquitin deconjugation > UBP deubiquitinase activities

Genes assigned to this bin (4):
LOC115975169, QL01p019200, QL07p027131, UBP5
